Organism: Sphingobium indicum BiD32. Proteins placed by automatic annotation (unreviewed entries).

Sub-pathway: IMP from 5-formamido-1-(5-phospho-D-ribosyl)imidazole-4-carboxamide
Step 1 of 1: IMP cyclohydrolase (EC 3.5.4.10); phosphoribosylaminoimidazolecarboxamide formyltransferase (EC 2.1.2.3). Genes: purH (EBBID32_11900, N1MMM4)
  IMP + H2O = 5-formamido-1-(5-phospho-D-ribosyl)imidazole-4-carboxamide [RHEA:18445]
  (6R)-10-formyltetrahydrofolate + 5-amino-1-(5-phospho-beta-D-ribosyl)imidazole-4-carboxamide = 5-formamido-1-(5-phospho-D-ribosyl)imidazole-4-carboxamide + (6S)-5,6,7,8-tetrahydrofolate [RHEA:22192]

Sub-pathway: N(1)-(5-phospho-D-ribosyl)glycinamide from 5-phospho-alpha-D-ribose 1-diphosphate
Step 1 of 2: amidophosphoribosyltransferase (EC 2.4.2.14). Genes: purF (EBBID32_23930, N1MRI1)
  5-phospho-beta-D-ribosylamine + L-glutamate + diphosphate = 5-phospho-alpha-D-ribose 1-diphosphate + L-glutamine + H2O [RHEA:14905]
Step 2 of 2: phosphoribosylamine--glycine ligase (EC 6.3.4.13). Genes: purD (EBBID32_41570, N1MW47)
  5-phospho-beta-D-ribosylamine + glycine + ATP = N(1)-(5-phospho-beta-D-ribosyl)glycinamide + ADP + phosphate + H(+) [RHEA:17453]

Sub-pathway: N(2)-formyl-N(1)-(5-phospho-D-ribosyl)glycinamide from N(1)-(5-phospho-D-ribosyl)glycinamide (10-formyl THF route)
Step 1 of 1: phosphoribosylglycinamide formyltransferase 1 (EC 2.1.2.2). Genes: purN (EBBID32_23760, N1MM23)
  N(1)-(5-phospho-beta-D-ribosyl)glycinamide + (6R)-10-formyltetrahydrofolate = N(2)-formyl-N(1)-(5-phospho-beta-D-ribosyl)glycinamide + (6S)-5,6,7,8-tetrahydrofolate + H(+) [RHEA:15053]

Sub-pathway: 5-amino-1-(5-phospho-D-ribosyl)imidazole from N(2)-formyl-N(1)-(5-phospho-D-ribosyl)glycinamide
Step 1 of 2: phosphoribosylformylglycinamidine synthase (EC 6.3.5.3). Genes: purS (EBBID32_30910, N1MPA1), purL (EBBID32_19330, N1MPK9)
  N(2)-formyl-N(1)-(5-phospho-beta-D-ribosyl)glycinamide + L-glutamine + ATP + H2O = 2-formamido-N(1)-(5-O-phospho-beta-D-ribosyl)acetamidine + L-glutamate + ADP + phosphate + H(+) [RHEA:17129]
Step 1 of 2: phosphoribosylformylglycinamidine synthase (EC 6.3.5.3); glutaminase (EC 3.5.1.2). Genes: purQ (EBBID32_30920, N1MSV2)
  N(2)-formyl-N(1)-(5-phospho-beta-D-ribosyl)glycinamide + L-glutamine + ATP + H2O = 2-formamido-N(1)-(5-O-phospho-beta-D-ribosyl)acetamidine + L-glutamate + ADP + phosphate + H(+) [RHEA:17129]
  L-glutamine + H2O = L-glutamate + NH4(+) [RHEA:15889]
Step 2 of 2: phosphoribosylformylglycinamidine cyclo-ligase (EC 6.3.3.1). Genes: purM (EBBID32_23750, N1MLA9)
  2-formamido-N(1)-(5-O-phospho-beta-D-ribosyl)acetamidine + ATP = 5-amino-1-(5-phospho-beta-D-ribosyl)imidazole + ADP + phosphate + H(+) [RHEA:23032]

Sub-pathway: 5-amino-1-(5-phospho-D-ribosyl)imidazole-4-carboxylate from 5-amino-1-(5-phospho-D-ribosyl)imidazole (N5-CAIR route)
Step 1 of 2: 5-(carboxyamino)imidazole ribonucleotide synthase (EC 6.3.4.18). Genes: purK (EBBID32_38750, N1MW23)
  5-amino-1-(5-phospho-beta-D-ribosyl)imidazole + hydrogencarbonate + ATP = 5-carboxyamino-1-(5-phospho-D-ribosyl)imidazole + ADP + phosphate + 2 H(+) [RHEA:19317]
Step 2 of 2: 5-(carboxyamino)imidazole ribonucleotide mutase (EC 5.4.99.18). Genes: purE (EBBID32_38740, N1MV61)
  5-carboxyamino-1-(5-phospho-D-ribosyl)imidazole + H(+) = 5-amino-1-(5-phospho-D-ribosyl)imidazole-4-carboxylate [RHEA:13193]

Sub-pathway: 5-amino-1-(5-phospho-D-ribosyl)imidazole-4-carboxamide from 5-amino-1-(5-phospho-D-ribosyl)imidazole-4-carboxylate
Step 1 of 2: phosphoribosylaminoimidazolesuccinocarboxamide synthase (EC 6.3.2.6). Genes: purC (EBBID32_30880, N1MTQ3)
  5-amino-1-(5-phospho-D-ribosyl)imidazole-4-carboxylate + L-aspartate + ATP = (2S)-2-[5-amino-1-(5-phospho-beta-D-ribosyl)imidazole-4-carboxamido]succinate + ADP + phosphate + 2 H(+) [RHEA:22628]
Step 2 of 2: adenylosuccinate lyase (EC 4.3.2.2). Genes: EBBID32_37390 (N1MVN1)
  N(6)-(1,2-dicarboxyethyl)-AMP = fumarate + AMP [RHEA:16853]
  (2S)-2-[5-amino-1-(5-phospho-beta-D-ribosyl)imidazole-4-carboxamido]succinate = 5-amino-1-(5-phospho-beta-D-ribosyl)imidazole-4-carboxamide + fumarate [RHEA:23920]

Sub-pathway: formate from 10-formyl-5,6,7,8-tetrahydrofolate
Step 1 of 1: formyltetrahydrofolate deformylase (EC 3.5.1.10). Genes: purU (EBBID32_31970, N1MNN1)
  (6R)-10-formyltetrahydrofolate + H2O = (6S)-5,6,7,8-tetrahydrofolate + formate + H(+) [RHEA:19833]

Pathway: IMP biosynthesis via de novo pathway (purine metabolism) in Sphingobium indicum BiD32.
